L-valine biosynthesis in Malaciobacter pacificus

Class: Amino-acid biosynthesis. Proteins placed by automatic annotation (unreviewed entries).

Sub-pathway: L-valine from pyruvate
Step 1 of 4: acetolactate synthase (EC 2.2.1.6). Genes: ilvI (APAC_1452, A0A5C2H6H1), ilvH (APAC_1451, A0A5C2H6H5)
  2 pyruvate + H(+) = (2S)-2-acetolactate + CO2 [RHEA:25249]
Step 2 of 4: ketol-acid reductoisomerase (NADP(+)) (EC 1.1.1.86); ketol-acid reductoisomerase [NAD(P)(+)] (EC 1.1.1.383). Genes: ilvC (APAC_2283, A0A5C2HET7)
  (2R)-2,3-dihydroxy-3-methylbutanoate + NADP(+) = (2S)-2-acetolactate + NADPH + H(+) [RHEA:22068]
  (2R,3R)-2,3-dihydroxy-3-methylpentanoate + NADP(+) = (S)-2-ethyl-2-hydroxy-3-oxobutanoate + NADPH + H(+) [RHEA:13493]
Step 3 of 4: dihydroxy-acid dehydratase (EC 4.2.1.9). Genes: ilvD (APAC_2400, A0A5C2HD07)
  (2R,3R)-2,3-dihydroxy-3-methylpentanoate = (S)-3-methyl-2-oxopentanoate + H2O [RHEA:27694]
  (2R)-2,3-dihydroxy-3-methylbutanoate = 3-methyl-2-oxobutanoate + H2O [RHEA:24809]
Step 4 of 4: branched-chain-amino-acid transaminase (EC 2.6.1.42). Genes: ilvE (APAC_0152, A0A5C2HAJ0)
  L-isoleucine + 2-oxoglutarate = (S)-3-methyl-2-oxopentanoate + L-glutamate [RHEA:24801]
  L-valine + 2-oxoglutarate = 3-methyl-2-oxobutanoate + L-glutamate [RHEA:24813]
  L-leucine + 2-oxoglutarate = 4-methyl-2-oxopentanoate + L-glutamate [RHEA:18321]
